Organism: Lonicera japonica
Source: MapMan bin assignment (PLAZA 5.0)

Genes assigned to this bin (2):
- Lj9C89G5
- Lju1040C0G1

MapMan bin: DNA damage response > DNA repair polymerase activities > DNA polymerase zeta heterodimer > catalytic subunit REV3
Identifier: 14.2.6.1
Parent bin: DNA damage response > DNA repair polymerase activities > DNA polymerase zeta heterodimer
